# DNA damage response > base excision repair (BER) > apurinic/apyrimidinic (AP) endonuclease activities

Organism: Oryza brachyantha
Source: MapMan bin assignment (PLAZA 5.0)

DNA damage response > base excision repair (BER) > apurinic/apyrimidinic (AP) endonuclease activities > AP-endonuclease (APE1) (1):
- LOC102714693 (DNA-(apurinic or apyrimidinic site) endonuclease)

DNA damage response > base excision repair (BER) > apurinic/apyrimidinic (AP) endonuclease activities > AP-endonuclease (APE2) (1):
- LOC102700368 (DNA-(apurinic or apyrimidinic site) endonuclease 2)

DNA damage response > base excision repair (BER) > apurinic/apyrimidinic (AP) endonuclease activities > AP-endonuclease (ARP) (2):
- OB01G42910
- OB01G42920

Identifier: 14.5.10
Parent bin: DNA damage response > base excision repair (BER)
Child terms with annotated genes: DNA damage response > base excision repair (BER) > apurinic/apyrimidinic (AP) endonuclease activities > AP-endonuclease (APE1) (1); DNA damage response > base excision repair (BER) > apurinic/apyrimidinic (AP) endonuclease activities > AP-endonuclease (APE2) (1); DNA damage response > base excision repair (BER) > apurinic/apyrimidinic (AP) endonuclease activities > AP-endonuclease (ARP) (2)
